Pathway: D-Amino acid metabolism - Schizosaccharomyces pombe (fission yeast)
KEGG pathway spo00470
Organism: Schizosaccharomyces pombe (fission yeast) (Eukaryotes > Fungi > Ascomycetes > Schizosaccharomycetes)
Derived from the reference map by orthology, which does not show that the pathway is active here.
Class: Metabolism > Metabolism of other amino acids

Reactions
* cis-4-Hydroxy-D-proline => 1-Pyrroline-4-hydroxy-2-carboxylate. cis-4-Hydroxy-D-proline + Oxygen <=> 1-Pyrroline-4-hydroxy-2-carboxylate + Hydrogen peroxide (R04221, EC 1.4.3.3). Catalysed by D-amino-acid oxidase: dao1 (2539033).
* D-Arginine => D-Ornithine. D-Arginine + H2O <=> D-Ornithine + Urea (R02458, EC 3.5.3.10). Catalysed by guanidinobutyrase / D-arginase: SPOM_SPBC8E4.03 (2541279), SPOM_SPAC11D3.09 (2541568), SPOM_SPAPB24D3.03 (2543569).
* D-Ornithine => 5-Amino-2-oxopentanoic acid. D-Ornithine + H2O + Oxygen <=> 5-Amino-2-oxopentanoic acid + Ammonia + Hydrogen peroxide (R02457, EC 1.4.3.3). Catalysed by D-amino-acid oxidase: dao1.
* D-Arginine => 5-Guanidino-2-oxopentanoate. D-Arginine + H2O + Oxygen <=> 5-Guanidino-2-oxopentanoate + Ammonia + Hydrogen peroxide (R02923, EC 1.4.3.3). Catalysed by D-amino-acid oxidase: dao1.
* L-Alanine <=> D-Alanine (R00401, EC 5.1.1.1). Catalysed by alanine racemase: alr1 (2538742), alr2 (2540953).
* L-Serine <=> D-Serine (R00589, EC 5.1.1.18). Catalysed by serine racemase: sry1 (2538738).
* D-Serine <=> Pyruvate. D-Serine <=> Pyruvate + Ammonia (R00221, EC 4.3.1.18). Catalysed by D-serine ammonia-lyase: SPOM_SPAC1039.06 (2542996).
* D-Proline => 1-Pyrroline-2-carboxylate. D-Proline + Oxygen <=> 1-Pyrroline-2-carboxylate + Hydrogen peroxide (R02894, EC 1.4.3.3). Catalysed by D-amino-acid oxidase: dao1.

Compounds on the reference map, across all species
Pyruvate; L-Glutamate; 2-Oxoglutarate; Oxaloacetate; Glycine; L-Alanine; L-Lysine; L-Aspartate; L-Arginine; L-Glutamine; L-Serine; L-Methionine; L-Ornithine; L-Phenylalanine; Acetaldehyde; L-Cysteine; D-Alanine; Putrescine; L-Histidine; L-Proline; Phenylpyruvate; L-Threonine; D-Glutamate; D-Aspartate; 5-Aminopentanoate; 2,5-Dioxopentanoate; D-Ornithine; N-Acetyl-L-glutamate; LL-2,6-Diaminoheptanedioate; meso-2,6-Diaminoheptanedioate; UDP-N-acetylmuramoyl-L-alanyl-D-glutamate; D-Lysine; D-Serine; D-Proline; D-Arginine; D-Cysteine; D-Glutamine; D-Threonine; D-Methionine; D-Alanyl-D-alanine; 5-Amino-2-oxopentanoic acid; Hydroxyproline; 4-Methylthio-2-oxobutanoic acid; Bacitracin; Cadaverine; D-Lombricine; 5-Oxo-D-proline; D-Phenylalanine; N-Phospho-D-lombricine; 6-Amino-2-oxohexanoate; 2-Amino-4-oxopentanoic acid; cis-4-Hydroxy-D-proline; 1-Pyrroline-2-carboxylate; 5-Guanidino-2-oxopentanoate; 5-D-Glutamyl-D-glutamyl-peptide; (2R,4S)-2,4-Diaminopentanoate; O-D-Alanyl-poly(ribitol phosphate); 1-Pyrroline-4-hydroxy-2-carboxylate; D-Alanyl-alanyl-poly(glycerolphosphate); (2R,5S)-2,5-Diaminohexanoate; N-Acetyl-D-phenylalanine; 2-Amino-5-oxohexanoate; Linatine; 2-Oxo-4-hydroxy-5-aminovalerate; Pyrrole-2-carboxylate; D-Histidine; Staphylopine; (2S)-2-Amino-4-{[(1R)-1-carboxy-2-(1H-imidazol-4-yl)ethyl]amino}butanoate; N-Acetyl-D-glutamate

Related pathways
* Glycolysis / Gluconeogenesis; Citrate cycle (TCA cycle); Alanine, aspartate and glutamate metabolism; Glycine, serine and threonine metabolism; Cysteine and methionine metabolism; Lysine biosynthesis; Lysine degradation; Arginine and proline metabolism; Histidine metabolism; Phenylalanine metabolism; Pyruvate metabolism

References
* Miyamoto T and Homma H. D-Amino acid metabolism in bacteria. J Biochem 170:5-13 (2021) PMID:33788945
* Ghssein G et al. Biosynthesis of a broad-spectrum nicotianamine-like metallophore in Staphylococcus aureus. Science 352:1105-9 (2016) PMID:27230378
